Target: CHST1
Organism: Homo sapiens
Evidence: text mining, prediction, high-throughput screens or automatic expansion of pathway diagrams; not curated as such by hand
Identifier: O43916
Protein name: Carbohydrate sulfotransferase 1

Text-mined or predicted regulation:
1. Transcription factors without a cited paper, each regulates transcription of CHST1: CEBPA, CTCF, EGR1, ESR1, FOS, MITF, TFAP2C, TP53, ZNF263 [PAZAR, DoRothEA confidence D]; PRDM14 [ReMap, DoRothEA confidence D]